Organism: Medicago truncatula
Source: MtruncatulaCyc table of 20230103 (computationally predicted pathway/genome database)

Reactions in order:
1. a (2R,3S,4S)-leucoanthocyanidin + 2-oxoglutarate + dioxygen => a (4S)- 2,3-dehydroflavan-3,4-diol + succinate + CO2 + H2O (EC 1.14.20.4)
   enzyme: anthocyanidin synthase, encoded by MtrunA17_Chr3g0109041, MtrunA17_Chr4g0006371, MtrunA17_Chr5g0398291
2. a (4S)- 2,3-dehydroflavan-3,4-diol + H+ => an anthocyanidin with a 3-hydroxy group + H2O (spontaneous)
3. an anthocyanidin with a 3-hydroxy group + 2 NAD(P)H + H+ => a (2R,3R)-flavan-3-ol + 2 NAD(P)+ (EC 1.3.1.77)
   enzyme: anthocyanidin reductase, encoded by MtrunA17_Chr2g0282011, MtrunA17_Chr4g0048961
4. a (2R,3R)-flavan-3-ol + UDP-α-D-glucose => a (2R,3R)-flavan-3-ol-3'-O-glucoside + UDP + H+ (EC 2.4.1)
   enzyme: (2R,3R)-flavan-3-ol glucosyltransferase, encoded by UGT72L1, MtrunA17_Chr1g0153451, MtrunA17_Chr1g0153461, MtrunA17_Chr6g0449931, MtrunA17_Chr6g0449971, MtrunA17_Chr7g0232311, MtrunA17_Chr7g0232331, MtrunA17_Chr7g0232341, MtrunA17_Chr7g0232351, MtrunA17_Chr7g0232391, MtrunA17_Chr7g0232401, MtrunA17_Chr7g0232411, MtrunA17_Chr8g0334851, MtrunA17_Chr8g0334861, MtrunA17_Chr8g0336651, MtrunA17_Chr8g0336691, MtrunA17_Chr8g0336731, MtrunA17_Chr8g0336741, MtrunA17_Chr8g0337381, MtrunA17_Chr8g0339441, MtrunA17_Chr8g0339451, MtrunA17_Chr8g0339461, MtrunA17_Chr8g0339601, MtrunA17_Chr8g0339611, MtrunA17_Chr8g0339631, MtrunA17_Chr8g0373301
5. a (2R,3S,4S)-leucoanthocyanidin + NADPH + H+ => a (2R,3S)-flavan-3-ol + NADP+ + H2O (EC 1.17.1.3)
   enzyme: leucoanthocyanidin reductase, encoded by MtrunA17_Chr1g0198771
6. a (2R,3S)-flavan-3-ol + UDP-α-D-glucose => a (2R,3S)-flavan-3-ol-3'-O-glucoside + UDP + H+ (EC 2.4.1)
   no enzyme is linked to this step in the database
7. a (2R,3R)-flavan-3-ol-3'-O-glucoside + a (2R,3S)-flavan-3-ol-3'-O-glucoside + dioxygen => a proanthocyanidin + 2 H2O + 2 β-D-glucopyranose
   no enzyme is linked to this step in the database
   follows step 4

Genes (32): MtrunA17_Chr3g0109041, MtrunA17_Chr4g0006371, MtrunA17_Chr5g0398291, MtrunA17_Chr2g0282011, MtrunA17_Chr4g0048961, UGT72L1, MtrunA17_Chr1g0153451, MtrunA17_Chr1g0153461, MtrunA17_Chr6g0449931, MtrunA17_Chr6g0449971, MtrunA17_Chr7g0232311, MtrunA17_Chr7g0232331, MtrunA17_Chr7g0232341, MtrunA17_Chr7g0232351, MtrunA17_Chr7g0232391, MtrunA17_Chr7g0232401, MtrunA17_Chr7g0232411, MtrunA17_Chr8g0334851, MtrunA17_Chr8g0334861, MtrunA17_Chr8g0336651, MtrunA17_Chr8g0336691, MtrunA17_Chr8g0336731, MtrunA17_Chr8g0336741, MtrunA17_Chr8g0337381, MtrunA17_Chr8g0339441, MtrunA17_Chr8g0339451, MtrunA17_Chr8g0339461, MtrunA17_Chr8g0339601, MtrunA17_Chr8g0339611, MtrunA17_Chr8g0339631, MtrunA17_Chr8g0373301, MtrunA17_Chr1g0198771

This is the pathway proanthocyanidins biosynthesis from flavanols

Identifier: PWY-641
Pathway class: Proanthocyanidin Biosynthesis
Linked pathways: an anthocyanidin -> anthocyanin biosynthesis; (2R,3S,4S)-leucocyanidin -> leucopelargonidin and leucocyanidin biosynthesis; (2R,3S,4S)-leucopelargonidin -> leucopelargonidin and leucocyanidin biosynthesis
Evidence in the reference record: experimental
References: PMID 12376625, 12368498, 11549766, 11283341

Summary (from the reference record of this pathway):
Proanthocyanin biosynthesis occurs in Arabidopsis mainly in the seed coat. Proanthocyanidin is a condensed tannin, or polymeric flavonol.
